AMP biosynthesis via salvage pathway in Cellulomonas fimi

Class: Purine metabolism. Proteins placed by automatic annotation (unreviewed entries).

Sub-pathway: AMP from ADP
Step 1 of 1: adenylate kinase (EC 2.7.4.3). Genes: adk (HIR71_01425, A0A7Y0LVC0)
  AMP + ATP = 2 ADP [RHEA:12973]

Sub-pathway: AMP from adenine
Step 1 of 1: adenine phosphoribosyltransferase (EC 2.4.2.7). Genes: apt (HIR71_07865, A0A7Y0QIC5)
  AMP + diphosphate = 5-phospho-alpha-D-ribose 1-diphosphate + adenine [RHEA:16609]
